Pathway: Carbon fixation in photosynthetic organisms - Malassezia restricta
KEGG pathway mrt00710
Organism: Malassezia restricta (Eukaryotes > Fungi > Basidiomycetes > Malasseziomycetes)
Genes are placed on KEGG's reference pathway by orthology. The organism may not use every step.
Class: Metabolism > Energy metabolism

Reductive pentose phosphate cycle (Calvin cycle) (module M00165, partly present):
1) CO2 + D-Ribulose 1,5-bisphosphate => 3-Phospho-D-glycerate. Reaction R00024. No gene is listed for this step.
2) 3-Phospho-D-glycerate => 3-Phospho-D-glyceroyl phosphate. ATP + 3-Phospho-D-glycerate <=> ADP + 3-Phospho-D-glyceroyl phosphate (R01512, EC 2.7.2.3). Catalysed by phosphoglycerate kinase: MRET_0845.
3) 3-Phospho-D-glyceroyl phosphate => D-Glyceraldehyde 3-phosphate. D-Glyceraldehyde 3-phosphate + Orthophosphate + NAD+ <=> 3-Phospho-D-glyceroyl phosphate + NADH + H+ (R01061, EC 1.2.1.12). Catalysed by glyceraldehyde 3-phosphate dehydrogenase (phosphorylating): MRET_3189.
4) D-Glyceraldehyde 3-phosphate <=> Glycerone phosphate (R01015, EC 5.3.1.1). Catalysed by triosephosphate isomerase (TIM): MRET_2516.
5) D-Glyceraldehyde 3-phosphate + Glycerone phosphate => D-Fructose 1,6-bisphosphate. D-Fructose 1,6-bisphosphate <=> Glycerone phosphate + D-Glyceraldehyde 3-phosphate (R01068, EC 4.1.2.13). Catalysed by fructose-bisphosphate aldolase, class II: MRET_0291.
6) D-Fructose 1,6-bisphosphate => D-Fructose 6-phosphate. D-Fructose 1,6-bisphosphate + H2O <=> D-Fructose 6-phosphate + Orthophosphate (R00762, EC 3.1.3.11). Catalysed by fructose-1,6-bisphosphatase I: MRET_0966.
7) D-Fructose 6-phosphate + D-Glyceraldehyde 3-phosphate <=> D-Erythrose 4-phosphate + D-Xylulose 5-phosphate (R01067, EC 2.2.1.1). Catalysed by transketolase: MRET_3062.
8) D-Erythrose 4-phosphate + Glycerone phosphate => Sedoheptulose 1,7-bisphosphate. Sedoheptulose 1,7-bisphosphate <=> Glycerone phosphate + D-Erythrose 4-phosphate (R01829, EC 4.1.2.13). Catalysed by fructose-bisphosphate aldolase, class II: MRET_0291.
9) From the product of step 7: D-Erythrose 4-phosphate + D-Fructose 6-phosphate => Sedoheptulose 7-phosphate + D-Glyceraldehyde 3-phosphate. Sedoheptulose 7-phosphate + D-Glyceraldehyde 3-phosphate <=> D-Erythrose 4-phosphate + D-Fructose 6-phosphate (R08575, EC 2.2.1.2). Catalysed by transaldolase: MRET_3752.
10) From the product of step 8: Sedoheptulose 1,7-bisphosphate => Sedoheptulose 7-phosphate. Reaction R01845. No gene is listed for this step.
11) Sedoheptulose 7-phosphate + D-Glyceraldehyde 3-phosphate <=> D-Ribose 5-phosphate + D-Xylulose 5-phosphate (R01641, EC 2.2.1.1). Catalysed by transketolase: MRET_3062.
12) D-Ribose 5-phosphate <=> D-Ribulose 5-phosphate (R01056, EC 5.3.1.6). Catalysed by ribose 5-phosphate isomerase A: MRET_1386.
13) From the product of step 11: D-Xylulose 5-phosphate => D-Ribulose 5-phosphate. D-Ribulose 5-phosphate <=> D-Xylulose 5-phosphate (R01529, EC 5.1.3.1). Catalysed by ribulose-phosphate 3-epimerase: MRET_1948.
14) D-Ribulose 5-phosphate => D-Ribulose 1,5-bisphosphate. Reaction R01523. No gene is listed for this step.

C4-dicarboxylic acid cycle, phosphoenolpyruvate carboxykinase type (module M00170, partly present):
1) Phosphoenolpyruvate => Oxaloacetate. Reaction R00345. No gene is listed for this step.
2) Oxaloacetate <=> L-Aspartate. L-Aspartate + 2-Oxoglutarate <=> Oxaloacetate + L-Glutamate (R00355, EC 2.6.1.1). Catalysed by aspartate aminotransferase, cytoplasmic: MRET_0908; aspartate aminotransferase, mitochondrial: MRET_2638.
3) L-Aspartate <=> Oxaloacetate. Reaction R00355 (MRET_0908, MRET_2638), as in step 2 of module M00170.
4) Oxaloacetate => Phosphoenolpyruvate. ATP + Oxaloacetate <=> ADP + Phosphoenolpyruvate + CO2 (R00341, EC 4.1.1.49). Catalysed by phosphoenolpyruvate carboxykinase (ATP): MRET_0709.

Further reactions:
* Oxaloacetate => (S)-Malate. (S)-Malate + NAD+ <=> Oxaloacetate + NADH + H+ (R00342, EC 1.1.1.37). Catalysed by malate dehydrogenase: MRET_0611, MRET_1808.
* Pyruvate <=> L-Alanine. L-Alanine + 2-Oxoglutarate <=> Pyruvate + L-Glutamate (R00258, EC 2.6.1.2). Catalysed by alanine transaminase: MRET_0566.
* (S)-Malate <=> Pyruvate + CO2. (S)-Malate + NADP+ <=> Pyruvate + CO2 + NADPH + H+ (R00216, EC 1.1.1.40). Catalysed by malate dehydrogenase (oxaloacetate-decarboxylating)(NADP+): MRET_1809.
